# RNA processing > RNA surveillance > exosome complex > EXO9 core complex > component RRP4

Organism: Carpinus fangiana
Source: MapMan bin assignment (PLAZA 5.0)

Genes assigned to this bin (2):
- Cfa006082
- Cfa025641

Identifier: 16.4.1.1.7
Parent bin: RNA processing > RNA surveillance > exosome complex > EXO9 core complex
